MapMan bin: Protein modification > phosphorylation > CMGC protein kinase superfamily > CDK protein kinase families > protein kinase (CDKG)
Species: Pisum sativum
Database: MapMan bin assignment (PLAZA 5.0)
Identifier: 18.4.3.1.7
Parent bin: Protein modification > phosphorylation > CMGC protein kinase superfamily > CDK protein kinase families

Genes assigned to this bin (3):
- Psat4g064120
- Psat5g098200
- Psat7g079480
